MapMan bin: RNA biosynthesis > transcriptional regulation > AHL transcription factor superfamily > clade-A transcription factor (AHL)
Species: Setaria italica
Database: MapMan bin assignment (PLAZA 5.0)
Identifier: 15.5.8.1
Parent bin: RNA biosynthesis > transcriptional regulation > AHL transcription factor superfamily

Genes assigned to this bin (13):
- Seita.1G149200
- Seita.1G294800
- Seita.1G370000
- Seita.2G137500
- Seita.2G235600
- Seita.4G026200
- Seita.4G141800
- Seita.4G212100
- Seita.6G053700
- Seita.6G185100
- Seita.6G252900
- Seita.7G218100
- Seita.9G460700
